Transport, periplasmatic in Bacteroides thetaiotaomicron ERR2221312 (part 2 of 2)
Subsystem of AGORA2 Bacteroides thetaiotaomicron ERR2221312, a genome-scale metabolic model of Bacteroides thetaiotaomicron ERR2221312, version 2.01. It holds 353 reactions.

180. Glycyl-L-tyrosine diffusion extracellular to periplasm (GLYTYRtex)
   Glycyl-L-tyrosine [extracellular space] ⇌ Glycyl-L-tyrosine [periplasm]

181. Glycyl-L-tyrosine transport via ABC system, periplasmatic (GLYTYRabcpp)
   ATP [cytosol] + Glycyl-L-tyrosine [periplasm] + H2O [cytosol] → ADP [cytosol] + Glycyl-L-tyrosine [cytosol] + H+ [cytosol] + phosphate [cytosol]

182. Glycine diffusion extracellular to periplasm (GLYtex)
   Glycine [extracellular space] ⇌ Glycine [periplasm]

183. GlcNAc-alpha-1,4-Core 1 diffusion extracellular to periplasm (GNCORE1tex)
   GlcNAc-alpha-1,4-Core 1 [extracellular space] ⇌ GlcNAc-alpha-1,4-Core 1 [periplasm]

184. GlcNAc-alpha-1,4-Core 2 diffusion extracellular to periplasm (GNCORE2tex)
   GlcNAc-alpha-1,4-Core 2 [extracellular space] ⇌ GlcNAc-alpha-1,4-Core 2 [periplasm]

185. Guanosine diffusion extracellular to periplasm (GSNtex)
   Guanosine [extracellular space] ⇌ Guanosine [periplasm]

186. Guanosine Transport in via Proton Symport Reversible, periplasmatic (GSNt2rpp)
   Guanosine [periplasm] + H+ [periplasm] ⇌ Guanosine [cytosol] + H+ [cytosol]

187. Water diffusion extracellular to periplasm (H2Otex)
   H2O [extracellular space] ⇌ H2O [periplasm]

188. H2O Transport via Diffusion, periplasmatic (H2Otpp)
   H2O [periplasm] ⇌ H2O [cytosol]

189. Hydrogen sulfide diffusion extracellular to periplasm (H2Stex)
   Hydrogen sulfide [extracellular space] ⇌ Hydrogen sulfide [periplasm]

190. h2s transport (diffusion), periplasmatic (H2Stpp)
   Hydrogen sulfide [periplasm] ⇌ Hydrogen sulfide [cytosol]

191. hydrogen transport, periplasmatic (H2tdpp)
   Hydrogen [cytosol] ⇌ Hydrogen [periplasm]

192. Hydrogen diffusion extracellular to periplasm (H2tex)
   Hydrogen [extracellular space] ⇌ Hydrogen [periplasm]

193. hyaluronan degradation product 1 diffusion extracellular to periplasm (HA_DEG1tex)
   hyaluronan degradation product 1 [extracellular space] ⇌ hyaluronan degradation product 1 [periplasm]

194. hyaluronan biosynthesis, precursor 1 diffusion extracellular to periplasm (HA_PRE1tex)
   hyaluronan biosynthesis, precursor 1 [extracellular space] ⇌ hyaluronan biosynthesis, precursor 1 [periplasm]

195. hyaluronan diffusion extracellular to periplasm (HAtex)
   hyaluronan [extracellular space] ⇌ hyaluronan [periplasm]

196. Mercury (Hg+2) ABC transporter, periplasmatic (HG2abcpp)
   ATP [cytosol] + H2O [cytosol] + Hg2+ [cytosol] → ADP [cytosol] + H+ [cytosol] + Hg2+ [periplasm] + phosphate [cytosol]

197. Hg2+ diffusion extracellular to periplasm (HG2tex)
   Hg2+ [extracellular space] ⇌ Hg2+ [periplasm]

198. Homogalacturonan, 100 galacturonate residues. Assumed to be methylated/ acetylated in every 5th residue. Citrus HG consists of 7... <Preview truncated at 128 characters> (HOMOGALtex)
   Homogalacturonan, 100 galacturonate residues. Assumed to be methylated/ acetylated in every 5th residue. Citrus HG consists of 7... <Preview truncated at 128 characters> [extracellular space] ⇌ Homogalacturonan, 100 galacturonate residues. Assumed to be methylated/ acetylated in every 5th residue. Citrus HG consists of 7... <Preview truncated at 128 characters> [periplasm]

199. Product AS3TASE_HS2, GlcN2S-IdoA-GlcNAc-GlcA-Gal-Gal-Xyl-L-Ser (protein) diffusion extracellular to periplasm (HSPG_DEGR_10tex)
   Heparan sulfate degradation product 10 [extracellular space] ⇌ Heparan sulfate degradation product 10 [periplasm]

200. Product GAM2STASE_HS3, GlcN-IdoA-GlcNAc-GlcA-Gal-Gal-Xyl-L-Ser (protein) diffusion extracellular to periplasm (HSPG_DEGR_11tex)
   Heparan sulfate degradation product 11 [extracellular space] ⇌ Heparan sulfate degradation product 11 [periplasm]

201. Product GLCNACASE_HS2, GlcA-GlcNAc-IdoA-Gal-Gal-Xyl-L-Ser (protein) diffusion extracellular to periplasm (HSPG_DEGR_12tex)
   Heparan sulfate degradation product 12 [extracellular space] ⇌ Heparan sulfate degradation product 12 [periplasm]

202. Product GLCAASE_HS, GlcNAc-IdoA-Gal-Gal-Xyl-L-Ser (protein) diffusion extracellular to periplasm (HSPG_DEGR_13tex)
   Heparan sulfate degradation product 13 [extracellular space] ⇌ Heparan sulfate degradation product 13 [periplasm]

203. Product GLCNACASE_HS3, IdoA-Gal-Gal-Xyl-L-Ser (protein) diffusion extracellular to periplasm (HSPG_DEGR_14tex)
   Heparan sulfate degradation product 14 [extracellular space] ⇌ Heparan sulfate degradation product 14 [periplasm]

204. Product IDOURASE_HS3, Gal-Gal-Xyl-L-Ser (protein) diffusion extracellular to periplasm (HSPG_DEGR_15tex)
   Heparan sulfate degradation product 15 [extracellular space] ⇌ Heparan sulfate degradation product 15 [periplasm]

205. Product 1 HEPARL1_e, IdoA-GlcN2,6diS-GlcA-GlcN2,3,6triS diffusion extracellular to periplasm (HSPG_DEGR_1tex)
   Heparan sulfate degradation product 1 [extracellular space] ⇌ Heparan sulfate degradation product 1 [periplasm]

206. Product 2 HEPARL1_e, IdoA2S-GlcN2,6diS-IdoA2S-GlcNAc3S-GlcA-Gal-Gal-Xyl-L-Ser (protein) diffusion extracellular to periplasm (HSPG_DEGR_2tex)
   Heparan sulfate degradation product 2 [extracellular space] ⇌ Heparan sulfate degradation product 2 [periplasm]

207. Product IDOURASE_HS1, GlcN2,6diS-GlcA-GlcN2,3,6triS diffusion extracellular to periplasm (HSPG_DEGR_3tex)
   Heparan sulfate degradation product 3 [extracellular space] ⇌ Heparan sulfate degradation product 3 [periplasm]

208. Product AS6TASE_HS1, GlcN2S-GlcA-GlcN2,3diS diffusion extracellular to periplasm (HSPG_DEGR_4tex)
   Heparan sulfate degradation product 4 [extracellular space] ⇌ Heparan sulfate degradation product 4 [periplasm]

209. Product AS3TASE_HS1, GlcN2S-GlcA-GlcN2S diffusion extracellular to periplasm (HSPG_DEGR_5tex)
   Heparan sulfate degradation product 5 [extracellular space] ⇌ Heparan sulfate degradation product 5 [periplasm]

210. Product GAM2STASE_HS2, GlcN-GlcA-GlcN diffusion extracellular to periplasm (HSPG_DEGR_6tex)
   Heparan sulfate degradation product 6 [extracellular space] ⇌ Heparan sulfate degradation product 6 [periplasm]

211. Product IS2TASE_HS1, IdoA-GlcN2,6diS-IdoA-GlcNAc3S-GlcA-Gal-Gal-Xyl-L-Ser (protein) diffusion extracellular to periplasm (HSPG_DEGR_7tex)
   Heparan sulfate degradation product 7 [extracellular space] ⇌ Heparan sulfate degradation product 7 [periplasm]

212. Product IDOURASE_HS2, GlcN2,6diS-IdoA-GlcNAc3S-GlcA-Gal-Gal-Xyl-L-Ser (protein) diffusion extracellular to periplasm (HSPG_DEGR_8tex)
   Heparan sulfate degradation product 8 [extracellular space] ⇌ Heparan sulfate degradation product 8 [periplasm]

213. Product AS6TASE_HS2, GlcN2S-IdoA-GlcNAc3S-GlcA-Gal-Gal-Xyl-L-Ser (protein) diffusion extracellular to periplasm (HSPG_DEGR_9tex)
   Heparan sulfate degradation product 9 [extracellular space] ⇌ Heparan sulfate degradation product 9 [periplasm]

214. Undegradable product GALASE_HS, Xyl-L-Ser (protein) diffusion extracellular to periplasm (HSPG_RESTtex)
   Undegradable product Heparan sulfate [extracellular space] ⇌ Undegradable product Heparan sulfate [periplasm]

215. heparan sulfate proteoglycan diffusion extracellular to periplasm (HSPGtex)
   heparan sulfate proteoglycan [extracellular space] ⇌ heparan sulfate proteoglycan [periplasm]

216. Hypoxanthine diffusion extracellular to periplasm (HXANtex)
   Hypoxanthine [extracellular space] ⇌ Hypoxanthine [periplasm]

217. proton diffusion extracellular to periplasm (Htex)
   H+ [extracellular space] ⇌ H+ [periplasm]

218. L-iduronate diffusion extracellular to periplasm (IDOURtex)
   L-iduronate [extracellular space] ⇌ L-iduronate [periplasm]

219. Indole diffusion extracellular to periplasm (INDOLEtex)
   Indole [extracellular space] ⇌ Indole [periplasm]

220. Indole transport via proton symport, reversible, periplasmatic (INDOLEt2rpp)
   H+ [periplasm] + Indole [periplasm] ⇌ H+ [cytosol] + Indole [cytosol]

221. Inosine diffusion extracellular to periplasm (INStex)
   Inosine [extracellular space] ⇌ Inosine [periplasm]

222. Inosine Transport in via Proton Symport, Reversible, periplasmatic (INSt2pp)
   H+ [periplasm] + Inosine [periplasm] ⇌ H+ [cytosol] + Inosine [cytosol]

223. Chicory inulin, 30 monosaccharide units (29 fru, 1 glc) on average diffusion extracellular to periplasm (INULINtex)
   Chicory inulin [extracellular space] ⇌ Chicory inulin [periplasm]

224. Isobutyrate, 2-Methylpropanoate diffusion extracellular to periplasm (ISOBUTtex)
   Isobutyrate, 2-Methylpropanoate [extracellular space] ⇌ Isobutyrate, 2-Methylpropanoate [periplasm]

225. Isobutyrate transport via proton symport, periplasmatic (ISOBUTt2rpp)
   H+ [periplasm] + Isobutyrate, 2-Methylpropanoate [periplasm] ⇌ H+ [cytosol] + Isobutyrate, 2-Methylpropanoate [cytosol]

226. Isocaproate diffusion extracellular to periplasm (ISOCAPRtex)
   Isocaproate [extracellular space] ⇌ Isocaproate [periplasm]

227. Isocaproate transport via proton symport, periplasmatic (ISOCAPRt2rpp)
   H+ [periplasm] + Isocaproate [periplasm] ⇌ H+ [cytosol] + Isocaproate [cytosol]

228. Isovalerate, 3-Methylbutanoate diffusion extracellular to periplasm (ISOVALtex)
   Isovalerate, 3-Methylbutanoate [extracellular space] ⇌ Isovalerate, 3-Methylbutanoate [periplasm]

229. Isovalerate transport via proton symport, periplasmatic (ISOVALt2rpp)
   H+ [periplasm] + Isovalerate, 3-Methylbutanoate [periplasm] ⇌ H+ [cytosol] + Isovalerate, 3-Methylbutanoate [cytosol]

230. 3-Deoxy-D-manno-2-octulosonate diffusion extracellular to periplasm (KDOtex)
   3-Deoxy-D-manno-2-octulosonate [extracellular space] ⇌ 3-Deoxy-D-manno-2-octulosonate [periplasm]

231. Kestopentaose (4 fru, 1 glc inulin-type fructo-oligosaccharide) diffusion extracellular to periplasm (KESTOPTtex)
   Kestopentaose (4 fru, 1 glc inulin-type fructo-oligosaccharide) [extracellular space] ⇌ Kestopentaose (4 fru, 1 glc inulin-type fructo-oligosaccharide) [periplasm]

232. Kestotetraose (3 fru, 1 glc inulin-type fructo-oligosaccharide) diffusion extracellular to periplasm (KESTOTTRtex)
   Kestotetraose (3 fru, 1 glc inulin-type fructo-oligosaccharide) [extracellular space] ⇌ Kestotetraose (3 fru, 1 glc inulin-type fructo-oligosaccharide) [periplasm]

233. Kestose (2 fru, 1 glc inulin-type fructo-oligosaccharide) diffusion extracellular to periplasm (KESTOtex)
   Kestose (2 fru, 1 glc inulin-type fructo-oligosaccharide) [extracellular space] ⇌ Kestose (2 fru, 1 glc inulin-type fructo-oligosaccharide) [periplasm]

234. D-lactate diffusion extracellular to periplasm (LAC_Dtex)
   D-lactate [extracellular space] ⇌ D-lactate [periplasm]

235. D-Lactate Transport via Proton Symport, periplasmatic (D_LACt2pp)
   H+ [periplasm] + D-lactate [periplasm] ⇌ H+ [cytosol] + D-lactate [cytosol]

236. L-lactate diffusion extracellular to periplasm (LAC_Ltex)
   L-lactate [extracellular space] ⇌ L-lactate [periplasm]

237. L-Lactate Reversible Transport via Proton Symport, periplasmatic (L_LACt2rpp)
   H+ [periplasm] + L-lactate [periplasm] ⇌ H+ [cytosol] + L-lactate [cytosol]

238. Lactose diffusion extracellular to periplasm (LCTStex)
   Lactose [extracellular space] ⇌ Lactose [periplasm]

239. lactose transport via ABC system (import), periplasmatic (LCTSabcpp)
   ATP [cytosol] + H2O [cytosol] + Lactose [periplasm] → ADP [cytosol] + H+ [cytosol] + Lactose [cytosol] + phosphate [cytosol]

240. L-leucine diffusion extracellular to periplasm (LEU_Ltex)
   L-leucine [extracellular space] ⇌ L-leucine [periplasm]

241. L-leucine reversible transport via proton symport, periplasmatic (LEUt2rpp)
   H+ [periplasm] + L-leucine [periplasm] ⇌ H+ [cytosol] + L-leucine [cytosol]

242. Levan, 1000 fructose units diffusion extracellular to periplasm (LEVAN1000tex)
   Levan, 1000 fructose units [extracellular space] ⇌ Levan, 1000 fructose units [periplasm]

243. Levanbiose diffusion extracellular to periplasm (LEVANBtex)
   Levanbiose [extracellular space] ⇌ Levanbiose [periplasm]

244. levanbiose transport, periplasmatic (LEVANB_ABCpp)
   ATP [cytosol] + H2O [cytosol] + Levanbiose [periplasm] → ADP [cytosol] + H+ [cytosol] + Levanbiose [cytosol] + phosphate [cytosol]

245. Levantriose diffusion extracellular to periplasm (LEVANTTRtex)
   Levantriose [extracellular space] ⇌ Levantriose [periplasm]

246. Levantetraose diffusion extracellular to periplasm (LEVANTTTRtex)
   Levantetraose [extracellular space] ⇌ Levantetraose [periplasm]

247. L-lysine diffusion extracellular to periplasm (LYS_Ltex)
   L-lysine [extracellular space] ⇌ L-lysine [periplasm]

248. L-lysine transport out via proton antiport reversible, periplasmatic (LYSt3rpp)
   H+ [periplasm] + L-lysine [cytosol] ⇌ H+ [cytosol] + L-lysine [periplasm]

249. maltotriose diffusion extracellular to periplasm (MALTTRtex)
   maltotriose [extracellular space] ⇌ maltotriose [periplasm]

250. Maltotriose transport via ABC system, periplasmatic (MALTTRabcpp), EC 3.6.3
   ATP [cytosol] + H2O [cytosol] + maltotriose [periplasm] → ADP [cytosol] + H+ [cytosol] + maltotriose [cytosol] + phosphate [cytosol]

251. Maltose diffusion extracellular to periplasm (MALTtex)
   Maltose [extracellular space] ⇌ Maltose [periplasm]

252. maltose transport via ABC system, periplasmatic (MALTabcpp), EC 3.6.3.19
   ATP [cytosol] + H2O [cytosol] + Maltose [periplasm] → ADP [cytosol] + H+ [cytosol] + Maltose [cytosol] + phosphate [cytosol]

253. Alpha-mannan, yeast, has a MW of about 25000 (PMID: 5461381), equals ~ 140 mannose units. ID according to iMM904 diffusion extra... <Preview truncated at 128 characters> (MANNANtex)
   Alpha-mannan, yeast, has a MW of about 25000 (PMID: 5461381), equals ~ 140 mannose units. ID according to iMM904 [extracellular space] ⇌ Alpha-mannan, yeast, has a MW of about 25000 (PMID: 5461381), equals ~ 140 mannose units. ID according to iMM904 [periplasm]

254. mannotriose (beta-1,4) diffusion extracellular to periplasm (MANTRtex)
   mannotriose (beta-1,4) [extracellular space] ⇌ mannotriose (beta-1,4) [periplasm]

255. mannotriose transport via ABC transporter, periplasmatic (MANTRabcpp)
   ATP [cytosol] + H2O [cytosol] + mannotriose (beta-1,4) [periplasm] → ADP [cytosol] + H+ [cytosol] + mannotriose (beta-1,4) [cytosol] + phosphate [cytosol]

256. D-Mannose diffusion extracellular to periplasm (MANtex)
   D-Mannose [extracellular space] ⇌ D-Mannose [periplasm]

257. mannose transport via ABC transporter, periplasmatic (MANabcpp)
   ATP [cytosol] + H2O [cytosol] + D-Mannose [periplasm] → ADP [cytosol] + H+ [cytosol] + D-Mannose [cytosol] + phosphate [cytosol]

258. Melibiose diffusion extracellular to periplasm (MELIBtex)
   Melibiose [extracellular space] ⇌ Melibiose [periplasm]

259. melibiose transport via ABC system (import), periplasmatic (MELIBabcpp)
   ATP [cytosol] + H2O [cytosol] + Melibiose [periplasm] → ADP [cytosol] + H+ [cytosol] + Melibiose [cytosol] + phosphate [cytosol]

260. methanol diffusion extracellular to periplasm (MEOHtex)
   methanol [extracellular space] ⇌ methanol [periplasm]

261. Methanol Diffusion, periplasmatic (MEOHt2pp)
   methanol [periplasm] ⇌ methanol [cytosol]

262. L-methionyl-L-alanine diffusion extracellular to periplasm (METALAtex)
   L-methionyl-L-alanine [extracellular space] ⇌ L-methionyl-L-alanine [periplasm]

263. L-methionyl-L-alanine transport via ABC system, periplasmatic (METALAabcpp)
   ATP [cytosol] + H2O [cytosol] + L-methionyl-L-alanine [periplasm] → ADP [cytosol] + H+ [cytosol] + L-methionyl-L-alanine [cytosol] + phosphate [cytosol]

264. L-methionine diffusion extracellular to periplasm (MET_Ltex)
   L-methionine [extracellular space] ⇌ L-methionine [periplasm]

265. magnesium diffusion extracellular to periplasm (MG2tex)
   magnesium [extracellular space] ⇌ magnesium [periplasm]

266. magnesium transport via ABC system, periplasmatic (MG2abcpp)
   ATP [cytosol] + H2O [cytosol] + magnesium [periplasm] → ADP [cytosol] + H+ [cytosol] + magnesium [cytosol] + phosphate [cytosol]

267. magnesium transport in/out via permease (no H+), periplasmatic (MGt5pp)
   magnesium [cytosol] ⇌ magnesium [periplasm]

268. Mn2+ diffusion extracellular to periplasm (MN2tex)
   Mn2+ [extracellular space] ⇌ Mn2+ [periplasm]

269. manganese transport in via proton symport, periplasmatic (MNt2pp)
   H+ [periplasm] + Mn2+ [periplasm] → H+ [cytosol] + Mn2+ [cytosol]

270. Sodium diffusion extracellular to periplasm (NA1tex)
   Sodium [extracellular space] ⇌ Sodium [periplasm]

271. Sodium Proton Antiporter (H:Na Is 1:1), periplasmatic (NAt3_1pp)
   H+ [periplasm] + Sodium [cytosol] ⇌ H+ [cytosol] + Sodium [periplasm]

272. Transport of Ammonium ion, periplasmatic (NH4tbpp)
   Ammonium [periplasm] ⇌ Ammonium [cytosol]

273. Ammonium diffusion extracellular to periplasm (NH4tex)
   Ammonium [extracellular space] ⇌ Ammonium [periplasm]

274. O2 transport in via diffusion, periplasmatic (O2t5ipp)
   O2 [periplasm] → O2 [cytosol]

275. O2 diffusion extracellular to periplasm (O2tex)
   O2 [extracellular space] ⇌ O2 [periplasm]

276. octadecanoate (n-C18:0) diffusion extracellular to periplasm (OCDCAtex)
   octadecanoate (n-C18:0) [extracellular space] ⇌ octadecanoate (n-C18:0) [periplasm]

277. Octadecanoate transport via proton symport, periplasmatic (OCDCAt2pp)
   H+ [periplasm] + octadecanoate (n-C18:0) [periplasm] → H+ [cytosol] + octadecanoate (n-C18:0) [cytosol]

278. phenylacetate diffusion extracellular to periplasm (PACtex)
   phenylacetate [extracellular space] ⇌ phenylacetate [periplasm]

279. phenylacetate transport in via proton symporter, periplasmatic (PACt2rpp)
   H+ [periplasm] + phenylacetate [periplasm] ⇌ H+ [cytosol] + phenylacetate [cytosol]

280. Lead diffusion extracellular to periplasm (PBtex)
   Lead [extracellular space] ⇌ Lead [periplasm]

281. Lead (Pb+2) ABC transporter, periplasmatic (PBtpp)
   ATP [cytosol] + H2O [cytosol] + Lead [cytosol] → ADP [cytosol] + H+ [cytosol] + Lead [periplasm] + phosphate [cytosol]

282. pectins diffusion extracellular to periplasm (PECTtex)
   pectins [extracellular space] ⇌ pectins [periplasm]

283. Protoheme diffusion extracellular to periplasm (PHEMEtex)
   Protoheme [extracellular space] ⇌ Protoheme [periplasm]

284. Heme transport via ABC system, periplasmatic (HEMEtipp)
   ATP [cytosol] + H2O [cytosol] + Protoheme [periplasm] → ADP [cytosol] + H+ [cytosol] + Protoheme [cytosol] + phosphate [cytosol]

285. L-phenylalanine diffusion extracellular to periplasm (PHE_Ltex)
   L-phenylalanine [extracellular space] ⇌ L-phenylalanine [periplasm]

286. L-phenylalanine reversible transport via proton symport, periplasmatic (PHEt2rpp)
   H+ [periplasm] + L-phenylalanine [periplasm] ⇌ H+ [cytosol] + L-phenylalanine [cytosol]

287. phosphate transport via ABC system, periplasmatic (PIabcpp)
   ATP [cytosol] + H2O [cytosol] + phosphate [periplasm] → ADP [cytosol] + H+ [cytosol] + 2 phosphate [cytosol]

288. PIt6b irreversible, periplasmatic (PIt6bipp)
   H+ [periplasm] + phosphate [periplasm] → H+ [cytosol] + phosphate [cytosol]

289. PIt7ir, periplasmatic (PIt7irpp)
   3 Sodium [periplasm] + phosphate [periplasm] → 3 Sodium [cytosol] + phosphate [cytosol]

290. hydrogenphosphate diffusion extracellular to periplasm (PItex)
   phosphate [extracellular space] ⇌ phosphate [periplasm]

291. Propionate transport via proton symport reversible, periplasmatic (PPAt2rpp)
   H+ [cytosol] + Propionate [cytosol] ⇌ H+ [periplasm] + Propionate [periplasm]

292. propionate diffusion extracellular to periplasm (PPAtex)
   Propionate [extracellular space] ⇌ Propionate [periplasm]

293. Diphosphate export via proton symport, periplasmatic (PPIt2epp)
   H+ [cytosol] + Diphosphate [cytosol] → H+ [periplasm] + Diphosphate [periplasm]

294. Diphosphate diffusion extracellular to periplasm (PPItex)
   Diphosphate [extracellular space] ⇌ Diphosphate [periplasm]

295. L-proline diffusion extracellular to periplasm (PRO_Ltex)
   L-proline [extracellular space] ⇌ L-proline [periplasm]

296. proline transporter, periplasmatic (PROt4rpp)
   Sodium [periplasm] + L-proline [periplasm] ⇌ Sodium [cytosol] + L-proline [cytosol]

297. D-Psicose diffusion extracellular to periplasm (PSICS_Dtex)
   D-Psicose [extracellular space] ⇌ D-Psicose [periplasm]

298. D-Psicose transport via ABC system, periplasmatic (PSICSabcpp)
   ATP [cytosol] + H2O [cytosol] + D-Psicose [periplasm] → ADP [cytosol] + H+ [cytosol] + phosphate [cytosol] + D-Psicose [cytosol]

299. Putrescine diffusion extracellular to periplasm (PTRCtex)
   Putrescine [extracellular space] ⇌ Putrescine [periplasm]

300. Putrescine-ABC transport, periplasmatic (PTRCabcpp), EC 3.6.3.31
   ATP [cytosol] + H2O [cytosol] + Putrescine [periplasm] → ADP [cytosol] + H+ [cytosol] + phosphate [cytosol] + Putrescine [cytosol]

301. pullulan (n=1200 repeat units, alpha-1,4 and alph-1,6 bounds) diffusion extracellular to periplasm (PULLULAN1200tex)
   pullulan (n=1200 repeat units, alpha-1,4 and alph-1,6 bounds) [extracellular space] ⇌ pullulan (n=1200 repeat units, alpha-1,4 and alph-1,6 bounds) [periplasm]

302. pyruvate diffusion extracellular to periplasm (PYRtex)
   Pyruvate [extracellular space] ⇌ Pyruvate [periplasm]

303. Raffinose diffusion extracellular to periplasm (RAFFINtex)
   Raffinose [extracellular space] ⇌ Raffinose [periplasm]

304. raffinose transport via ABC system (import), periplasmatic (RAFFabcpp)
   ATP [cytosol] + H2O [cytosol] + Raffinose [periplasm] → ADP [cytosol] + H+ [cytosol] + phosphate [cytosol] + Raffinose [cytosol]

305. Wine rhamnogalacturonan II transport extracellular to periplasmatic (RHAMNOGALURIItex)
   Wine rhamnogalacturonan II, MW ~ 5-10 kDa, 37% galur, 16% rmn, 3% fuc-L, 11% arab-L, 6% gal, 5% glcur, 4% 2omfuc, 3% 2omxyl, 6% ... <Preview truncated at 128 characters> [extracellular space] ⇌ Wine rhamnogalacturonan II, MW ~ 5-10 kDa, 37% galur, 16% rmn, 3% fuc-L, 11% arab-L, 6% gal, 5% glcur, 4% 2omfuc, 3% 2omxyl, 6% ... <Preview truncated at 128 characters> [periplasm]

306. Potato rhamnogalacturonan I transport extracellular to periplasmatic (RHAMNOGALURItex)
   Potato rhamnogalacturonan I, MW assumed ~200000, 62 galur, 20 rmn, 12 gal, 3 arab-L, 1 xyl-D (www.megazyme.com, PMID: 16661590) [extracellular space] ⇌ Potato rhamnogalacturonan I, MW assumed ~200000, 62 galur, 20 rmn, 12 gal, 3 arab-L, 1 xyl-D (www.megazyme.com, PMID: 16661590) [periplasm]

307. D-ribose diffusion extracellular to periplasm (RIB_Dtex)
   D-ribose [extracellular space] ⇌ D-ribose [periplasm]

308. D-ribose transport via ABC system, periplasmatic (RIBabcpp), EC 3.6.3.17
   ATP [cytosol] + H2O [cytosol] + D-ribose [periplasm] → ADP [cytosol] + H+ [cytosol] + phosphate [cytosol] + D-ribose [cytosol]

309. L-Rhamnose diffusion extracellular to periplasm (RMNtex)
   L-Rhamnose [extracellular space] ⇌ L-Rhamnose [periplasm]

310. L-rhamnose transport via proton symport, periplasmatic (RMNt2pp)
   H+ [periplasm] + L-Rhamnose [periplasm] ⇌ H+ [cytosol] + L-Rhamnose [cytosol]

311. L-serine diffusion extracellular to periplasm (SER_Ltex)
   L-serine [extracellular space] ⇌ L-serine [periplasm]

312. L-serine reversible transport via proton symport, periplasmatic (SERt2rpp)
   H+ [periplasm] + L-serine [periplasm] ⇌ H+ [cytosol] + L-serine [cytosol]

313. protein-linked serine or threonine residue (O-glycosylation site) diffusion extracellular to periplasm (SER_THRtex)
   protein-linked serine or threonine residue (O-glycosylation site) [extracellular space] ⇌ protein-linked serine or threonine residue (O-glycosylation site) [periplasm]

314. sulfate diffusion extracellular to periplasm (SO4tex)
   sulfate [extracellular space] ⇌ sulfate [periplasm]

315. sulfate transport in via proton symport, periplasmatic (SO4t2pp)
   H+ [periplasm] + sulfate [periplasm] ⇌ H+ [cytosol] + sulfate [cytosol]

316. Spermidine diffusion extracellular to periplasm (SPMDtex)
   Spermidine [extracellular space] ⇌ Spermidine [periplasm]

317. spermidine transport via ABC system, periplasmatic (SPMDabcpp), EC 3.6.3.31
   ATP [cytosol] + H2O [cytosol] + Spermidine [periplasm] → ADP [cytosol] + H+ [cytosol] + phosphate [cytosol] + Spermidine [cytosol]

318. sialyl-Tn antigen diffusion extracellular to periplasm (STN_ANTIGENtex)
   sialyl-Tn antigen [extracellular space] ⇌ sialyl-Tn antigen [periplasm]

319. starch, structure 1 (1,6-{7[1,4-Glc], 4[1,4-Glc]}) diffusion extracellular to periplasm (STRCH1tex)
   starch, structure 1 (1,6-{7[1,4-Glc], 4[1,4-Glc]}) [extracellular space] ⇌ starch, structure 1 (1,6-{7[1,4-Glc], 4[1,4-Glc]}) [periplasm]

320. starch, structure 2 (1,6-{2[1,4-Glc], [1,4-Glc]}) diffusion extracellular to periplasm (STRCH2tex)
   starch, structure 2 (1,6-{2[1,4-Glc], [1,4-Glc]}) [extracellular space] ⇌ starch, structure 2 (1,6-{2[1,4-Glc], [1,4-Glc]}) [periplasm]

321. Stachyose diffusion extracellular to periplasm (STYStex)
   Stachyose [extracellular space] ⇌ Stachyose [periplasm]

322. stachyose transport via ABC system (import), periplasmatic (STYSabcpp)
   ATP [cytosol] + H2O [cytosol] + Stachyose [periplasm] → ADP [cytosol] + H+ [cytosol] + phosphate [cytosol] + Stachyose [cytosol]

323. sialyl-T antigen diffusion extracellular to periplasm (ST_ANTIGENtex)
   sialyl-T antigen [extracellular space] ⇌ sialyl-T antigen [periplasm]

324. Succinate diffusion extracellular to periplasm (SUCCtex)
   Succinate [extracellular space] ⇌ Succinate [periplasm]

325. succinate transport via proton symport, periplasmatic (SUCCt2rpp)
   H+ [periplasm] + Succinate [periplasm] ⇌ H+ [cytosol] + Succinate [cytosol]

326. Sucrose diffusion extracellular to periplasm (SUCRtex)
   Sucrose [extracellular space] ⇌ Sucrose [periplasm]

327. sucrose transport in via proton symport, periplasmatic (SUCRt2pp)
   H+ [periplasm] + Sucrose [periplasm] → H+ [cytosol] + Sucrose [cytosol]

328. Thymidine diffusion extracellular to periplasm (THYMDtex)
   Thymidine [extracellular space] ⇌ Thymidine [periplasm]

329. Thymidine Transport in via Proton Symport Reversible, periplasmatic (THMDt2rpp)
   H+ [periplasm] + Thymidine [periplasm] ⇌ H+ [cytosol] + Thymidine [cytosol]

330. Tn antigen diffusion extracellular to periplasm (TN_ANTIGENtex)
   Tn antigen [extracellular space] ⇌ Tn antigen [periplasm]

331. Trehalose diffusion extracellular to periplasm (TREtex)
   Trehalose [extracellular space] ⇌ Trehalose [periplasm]

332. trehalose  transport via ABC system, periplasmatic (TREabcpp)
   ATP [cytosol] + H2O [cytosol] + Trehalose [periplasm] → ADP [cytosol] + H+ [cytosol] + phosphate [cytosol] + Trehalose [cytosol]

333. L-tryptophan diffusion extracellular to periplasm (TRP_Ltex)
   L-tryptophan [extracellular space] ⇌ L-tryptophan [periplasm]

334. L-tryptophan reversible transport via proton symport, periplasmatic (TRPt2rpp)
   H+ [periplasm] + L-tryptophan [periplasm] ⇌ H+ [cytosol] + L-tryptophan [cytosol]

335. tetradecanoate (n-C14:0) diffusion extracellular to periplasm (TTDCAtex)
   tetradecanoate (n-C14:0) [extracellular space] ⇌ tetradecanoate (n-C14:0) [periplasm]

336. Tetradecanoate transport via proton symport, periplasmatic (TTDCAt2pp)
   H+ [periplasm] + tetradecanoate (n-C14:0) [periplasm] → H+ [cytosol] + tetradecanoate (n-C14:0) [cytosol]

337. Tyr-194 of apo-glycogenin protein (primer for glycogen synthesis) diffusion extracellular to periplasm (TYR_GGNtex)
   Tyr-194 of apo-glycogenin protein (primer for glycogen synthesis) [extracellular space] ⇌ Tyr-194 of apo-glycogenin protein (primer for glycogen synthesis) [periplasm]

338. T antigen (core 1) diffusion extracellular to periplasm (T_ANTIGENtex)
   T antigen (core 1) [extracellular space] ⇌ T antigen (core 1) [periplasm]

339. uracil diffusion extracellular to periplasm (URAtex)
   uracil [extracellular space] ⇌ uracil [periplasm]

340. uracil transport in via proton symport, periplasmatic (URAt2pp)
   H+ [periplasm] + uracil [periplasm] → H+ [cytosol] + uracil [cytosol]

341. Urea diffusion extracellular to periplasm (UREAtex)
   Urea [extracellular space] ⇌ Urea [periplasm]

342. Urea Transport via Facilitate Diffusion, periplasmatic (UREAtpp)
   Urea [periplasm] ⇌ Urea [cytosol]

343. Uridine diffusion extracellular to periplasm (URItex)
   Uridine [extracellular space] ⇌ Uridine [periplasm]

344. Uridine Transport in via Proton Symport Reversible, periplasmatic (URIt2rpp)
   H+ [periplasm] + Uridine [periplasm] ⇌ H+ [cytosol] + Uridine [cytosol]

345. L-valine diffusion extracellular to periplasm (VAL_Ltex)
   L-valine [extracellular space] ⇌ L-valine [periplasm]

346. L-valine reversible transport via proton symport, periplasmatic (VALt2rpp)
   H+ [periplasm] + L-valine [periplasm] ⇌ H+ [cytosol] + L-valine [cytosol]

347. Xanthine diffusion extracellular to periplasm (XANtex)
   Xanthine [extracellular space] ⇌ Xanthine [periplasm]

348. xanthine transport in via proton symport, periplasmatic (XANt2pp)
   H+ [periplasm] + Xanthine [periplasm] → H+ [cytosol] + Xanthine [cytosol]

349. Xylooligosaccharide, xylotetraose diffusion extracellular to periplasm (XYLOTTRtex)
   Xylooligosaccharide, xylotetraose [extracellular space] ⇌ Xylooligosaccharide, xylotetraose [periplasm]

350. Xylotetraose transport via ABC system, periplasmatic (XYLOTTRabcpp)
   ATP [cytosol] + H2O [cytosol] + Xylooligosaccharide, xylotetraose [periplasm] → ADP [cytosol] + H+ [cytosol] + phosphate [cytosol] + Xylooligosaccharide, xylotetraose [cytosol]

351. aldehydo-D-xylose diffusion extracellular to periplasm (XYL_Dtex)
   aldehydo-D-xylose [extracellular space] ⇌ aldehydo-D-xylose [periplasm]

352. D-xylose transport via ABC system, periplasmatic (XYLabcpp)
   ATP [cytosol] + H2O [cytosol] + aldehydo-D-xylose [periplasm] → ADP [cytosol] + H+ [cytosol] + phosphate [cytosol] + aldehydo-D-xylose [cytosol]

353. D-Xylose Reversible Transport, periplasmatic (XYLtpp)
   aldehydo-D-xylose [periplasm] ⇌ aldehydo-D-xylose [cytosol]